Vitamin B6 metabolism - Paracoccus aminovorans
KEGG pathway pamn00750
Organism: Paracoccus aminovorans (Prokaryotes > Bacteria > Alphaproteobacteria > Paracoccus)
Genes are placed on KEGG's reference pathway by orthology. The organism may not use every step.
Class: Metabolism > Metabolism of cofactors and vitamins

[Pyridoxal phosphate biosynthesis, erythrose-4P => pyridoxal-P (module M00124, partly present)]
1) D-Erythrose 4-phosphate <=> 4-Phospho-D-erythronate. Reaction R01825. No gene is listed for this step.
2) 4-Phospho-D-erythronate <=> 2-Oxo-3-hydroxy-4-phosphobutanoate. Reaction R04210. No gene is listed for this step.
3) 2-Oxo-3-hydroxy-4-phosphobutanoate <=> O-Phospho-4-hydroxy-L-threonine. O-Phospho-4-hydroxy-L-threonine + 2-Oxoglutarate <=> 2-Oxo-3-hydroxy-4-phosphobutanoate + L-Glutamate (R05085, EC 2.6.1.52). Catalysed by phosphoserine aminotransferase: serC (JCM7685_2669).
4) O-Phospho-4-hydroxy-L-threonine => 2-Amino-3-oxo-4-phosphonooxybutyrate. O-Phospho-4-hydroxy-L-threonine + NAD+ <=> 2-Amino-3-oxo-4-phosphonooxybutyrate + NADH + H+ (R05681, EC 1.1.1.262). Catalysed by 4-hydroxythreonine-4-phosphate dehydrogenase: pdxA (JCM7685_2291).
5) 2-Amino-3-oxo-4-phosphonooxybutyrate => 3-Amino-2-oxopropyl phosphate. 2-Amino-3-oxo-4-phosphonooxybutyrate <=> 3-Amino-2-oxopropyl phosphate + CO2 (R07406, EC 1.1.1.262). Catalysed by 4-hydroxythreonine-4-phosphate dehydrogenase: pdxA.
6) 3-Amino-2-oxopropyl phosphate => Pyridoxine phosphate. 3-Amino-2-oxopropyl phosphate + 1-Deoxy-D-xylulose 5-phosphate <=> Pyridoxine phosphate + Orthophosphate + 2 H2O (R05838, EC 2.6.99.2). Catalysed by pyridoxine 5-phosphate synthase: pdxJ (JCM7685_2764).
7) Pyridoxine phosphate => Pyridoxal phosphate. Pyridoxine phosphate + Oxygen <=> Hydrogen peroxide + Pyridoxal phosphate (R00278, EC 1.4.3.5). Catalysed by pyridoxamine 5'-phosphate oxidase: pdxH (JCM7685_2329).

[Further reactions]
* O-Phospho-4-hydroxy-L-threonine => 4-Hydroxy-L-threonine. O-Phospho-4-hydroxy-L-threonine + H2O <=> 4-Hydroxy-L-threonine + Orthophosphate (R05086, EC 4.2.3.1). Catalysed by threonine synthase: thrC (JCM7685_1280).
* Pyridoxal => Pyridoxal phosphate. ATP + Pyridoxal <=> ADP + Pyridoxal phosphate (R00174, EC 2.7.1.35). Catalysed by pyridoxine kinase: JCM7685_1156.
* Pyridoxine <=> Pyridoxal. Pyridoxine + Oxygen <=> Pyridoxal + Hydrogen peroxide (R01711, EC 1.4.3.5). Catalysed by pyridoxamine 5'-phosphate oxidase: pdxH.
* Pyridoxine => Pyridoxine phosphate. ATP + Pyridoxine <=> ADP + Pyridoxine phosphate (R01909, EC 2.7.1.35). Catalysed by pyridoxine kinase: JCM7685_1156.
* Pyridoxamine phosphate => Pyridoxal phosphate. Pyridoxamine phosphate + H2O + Oxygen <=> Pyridoxal phosphate + Ammonia + Hydrogen peroxide (R00277, EC 1.4.3.5). Catalysed by pyridoxamine 5'-phosphate oxidase: pdxH.
* Pyridoxamine <=> Pyridoxal. Pyridoxamine + H2O + Oxygen <=> Pyridoxal + Ammonia + Hydrogen peroxide (R01710, EC 1.4.3.5). Catalysed by pyridoxamine 5'-phosphate oxidase: pdxH.
* Pyridoxamine => Pyridoxamine phosphate. ATP + Pyridoxamine <=> ADP + Pyridoxamine phosphate (R02493, EC 2.7.1.35). Catalysed by pyridoxine kinase: JCM7685_1156.
